A KEGG organism pathway
Organism: Lentilactobacillus laojiaonis (Prokaryotes > Bacteria > Bacilli > Lentilactobacillus)
The steps and any description are KEGG's general ones. This genome's genes are matched to them by orthology.
Only part of this genome's gene assignments is listed here.

## Reactions
1-Acyl-sn-glycerol 3-phosphate => Phosphatidate. Phosphatidate + CoA <=> 1-Acyl-sn-glycerol 3-phosphate + Acyl-CoA (R02241, EC 2.3.1.51). Catalysed by 1-acyl-sn-glycerol-3-phosphate acyltransferase: LHL71_03740.
Glycerol => sn-Glycerol 3-phosphate. ATP + Glycerol <=> ADP + sn-Glycerol 3-phosphate (R00847, EC 2.7.1.30). Catalysed by glycerol kinase: glpK (LHL71_03290), glpK (LHL71_05890).
Acyl phosphate + sn-Glycerol 3-phosphate => 1-Acyl-sn-glycerol 3-phosphate. Acyl phosphate + sn-Glycerol 3-phosphate <=> 1-Acyl-sn-glycerol 3-phosphate + Orthophosphate (R12241, EC 2.3.1.275). Catalysed by acyl phosphate:glycerol-3-phosphate acyltransferase: plsY (LHL71_02930).
1,2-Diacyl-sn-glycerol => Phosphatidate. ATP + 1,2-Diacyl-sn-glycerol <=> ADP + Phosphatidate (R02240, EC 2.7.1.107). Catalysed by diacylglycerol kinase (ATP): LHL71_01395.
Diglucosyldiacylglycerol => Glycerophosphoglycoglycerolipid. Phosphatidylglycerol + Diglucosyldiacylglycerol <=> 1,2-Diacyl-sn-glycerol + Glycerophosphoglycoglycerolipid (R05081, EC 2.7.8.20). Catalysed by lipoteichoic acid synthase: LHL71_01580, LHL71_06025.
1,2-Diacyl-sn-glycerol => 1,2-Diacyl-3-alpha-D-glucosyl-sn-glycerol. UDP-glucose + 1,2-Diacyl-sn-glycerol <=> UDP + 1,2-Diacyl-3-alpha-D-glucosyl-sn-glycerol (R10850, EC 2.4.1.337). Catalysed by 1,2-diacylglycerol 3-alpha-glucosyltransferase: LHL71_01565.
alpha-Kojibiosyldiacylglycerol => Glycerophosphoglycoglycerolipid. Phosphatidylglycerol + alpha-Kojibiosyldiacylglycerol <=> 1,2-Diacyl-sn-glycerol + Glycerophosphoglycoglycerolipid (R10849, EC 2.7.8.20). Catalysed by lipoteichoic acid synthase: LHL71_01580, LHL71_06025.
Acyl-[acyl-carrier protein] => Acyl phosphate. Acyl-[acyl-carrier protein] + Orthophosphate <=> Acyl phosphate + Acyl-carrier protein (R12240, EC 2.3.1.274). Catalysed by phosphate acyltransferase: plsX (LHL71_02840).

Name of this pathway: Glycerolipid metabolism - Lentilactobacillus laojiaonis
KEGG pathway llao00561
Class: Metabolism > Lipid metabolism
